Mureine biosynthesis in Baumannia cicadellinicola Hc Homalodisca coagulata

Genome GCF_000013185.1 (Gammaproteobacteria); 10 of 11 orthologous groups present.

- MurA, UDP-N-acetylglucosamine enolpyruvyl transferase (COG0766; EC 2.5.1.7): BCI_RS00140 (WP_011520240.1, 418 aa)
  phosphoenolpyruvate + UDP-N-acetyl-alpha-D-glucosamine = UDP-N-acetyl-3-O-(1-carboxyvinyl)-alpha-D-glucosamine + phosphate
- MurB, UDP-N-acetylmuramate dehydrogenase (COG0812; 1.3.1.98): BCI_RS02500 (WP_011520672.1, 342 aa)
  UDP-N-acetyl-alpha-D-muramate + NADP(+) = UDP-N-acetyl-3-O-(1-carboxyvinyl)-alpha-D-glucosamine + NADPH + H(+)
- MurC, UDP-N-acetylmuramate-alanine ligase (COG0773; EC 6.3.2.8): BCI_RS02570 (WP_011520681.1, 490 aa)
  UDP-N-acetyl-alpha-D-muramate + L-alanine + ATP = UDP-N-acetyl-alpha-D-muramoyl-L-alanine + ADP + phosphate + H(+)
- MurD, UDP-N-acetylmuramoylalanine-D-glutamate ligase (COG0771; EC 6.3.2.9): BCI_RS02580 (WP_011520683.1, 446 aa)
  UDP-N-acetyl-alpha-D-muramoyl-L-alanine + D-glutamate + ATP = UDP-N-acetyl-alpha-D-muramoyl-L-alanyl-D-glutamate + ADP + phosphate + H(+)
- MurE, UDP-N-acetylmuramyl tripeptide synthase (COG0769; EC 6.3.2.13): BCI_RS02595 (WP_011520686.1, 495 aa)
  UDP-N-acetyl-alpha-D-muramoyl-L-alanyl-D-glutamate + meso-2,6-diaminopimelate + ATP = UDP-N-acetyl-alpha-D-muramoyl-L-alanyl-gamma-D-glutamyl-meso-2,6-diaminopimelate + ADP + phosphate + H(+)
- MurF, UDP-N-acetylmuramyl pentapeptide synthase (COG0770; EC 6.3.2.10): BCI_RS02590 (WP_011520685.1, 453 aa)
  UDP-N-acetyl-alpha-D-muramoyl-L-alanyl-gamma-D-glutamyl-L-lysine + D-alanyl-D-alanine + ATP = UDP-N-acetyl-alpha-D-muramoyl-L-alanyl-gamma-D-glutamyl-L-lysyl-D-alanyl-D-alanine + ADP + phosphate + H(+)
- Rfe, UDP-N-acetylmuramyl pentapeptide phosphotransferase/UDP-N-acetylglucosamine-1-phosphate transferase (COG0472; EC 2.7.8.13): BCI_RS02585 (WP_011520684.1, 360 aa)
  UDP-N-acetyl-alpha-D-muramoyl-L-alanyl-gamma-D-glutamyl-L-lysyl-D-alanyl-D-alanine + di-trans,octa-cis-undecaprenyl phosphate = Mur2Ac(oyl-L-Ala-gamma-D-Glu-L-Lys-D-Ala-D-Ala)-di-trans,octa-cis-undecaprenyl diphosphate + UMP
- MurG, UDP-N-acetylglucosamine:LPS N-acetylglucosamine transferase (COG0707; EC 2.4.1.227): BCI_RS02575 (WP_011520682.1, 358 aa)
  Mur2Ac(oyl-L-Ala-gamma-D-Glu-L-Lys-D-Ala-D-Ala)-di-trans,octa-cis-undecaprenyl diphosphate + UDP-N-acetyl-alpha-D-glucosamine = beta-D-GlcNAc-(1->4)-Mur2Ac(oyl-L-Ala-gamma-D-Glu-L-Lys-D-Ala-D-Ala)-di-trans,octa-cis-undecaprenyl diphosphate + UDP + H(+)
- MurI, Glutamate racemase (COG0796; EC 5.1.1.3): BCI_RS00755 (WP_011520354.1, 274 aa)
  L-glutamate = D-glutamate
- DdlA, D-alanine-D-alanine ligase (COG1181; EC 6.3.2.4): BCI_RS03295 (WP_011520565.1, 375 aa)
  2 D-alanine + ATP = D-alanyl-D-alanine + ADP + phosphate + H(+)
Not found in this genome: Alr (COG0787)
